Manes.05G151500 targets (part 2 of 2)
Manihot esculenta, PlantRegMap

Method: promoter motif matches that lie in conserved elements or pass the FunTFBS conservation filter

Targets with a motif in a conserved element, continued:
Manes.05G161100, Manes.05G162100, Manes.05G162200, Manes.05G165900, Manes.05G170200, Manes.05G170400, Manes.05G173600, Manes.05G174200, Manes.05G176800, Manes.05G177500, Manes.05G178300, Manes.05G183000, Manes.05G183800, Manes.05G184800, Manes.05G185800, Manes.05G187000, Manes.05G187100, Manes.05G190600, Manes.05G190700, Manes.05G191500, Manes.05G193600, Manes.05G196400, Manes.05G198100, Manes.05G201000, Manes.05G202900,
Manes.05G205100, Manes.05G205700, Manes.06G001800, Manes.06G003100, Manes.06G004900, Manes.06G005800, Manes.06G007300, Manes.06G008400, Manes.06G009900, Manes.06G015300, Manes.06G015900, Manes.06G020100, Manes.06G024800, Manes.06G028500, Manes.06G031700, Manes.06G032200, Manes.06G032700, Manes.06G037600, Manes.06G039400, Manes.06G040900, Manes.06G043800, Manes.06G050000, Manes.06G056000, Manes.06G056300, Manes.06G060000,
Manes.06G061000, Manes.06G061300, Manes.06G061800, Manes.06G062900, Manes.06G069300, Manes.06G070500, Manes.06G071000, Manes.06G071600, Manes.06G077000, Manes.06G081300, Manes.06G085900, Manes.06G089800, Manes.06G093900, Manes.06G094700, Manes.06G095500, Manes.06G096600, Manes.06G096900, Manes.06G097500, Manes.06G098700, Manes.06G099000, Manes.06G099500, Manes.06G099900, Manes.06G100800, Manes.06G102000, Manes.06G102700,
Manes.06G104400, Manes.06G106500, Manes.06G107600, Manes.06G115200, Manes.06G115300, Manes.06G120600, Manes.06G124800, Manes.06G126700, Manes.06G128600, Manes.06G139900, Manes.06G141500, Manes.06G146600, Manes.06G147800, Manes.06G148600, Manes.06G150400, Manes.06G151400, Manes.06G154200, Manes.06G155500, Manes.06G157000, Manes.06G158700, Manes.06G159400, Manes.06G163800, Manes.06G164800, Manes.06G173700, Manes.06G175900,
Manes.06G176100, Manes.06G176800, Manes.07G005300, Manes.07G005800, Manes.07G013900, Manes.07G015100, Manes.07G019500, Manes.07G022700, Manes.07G028300, Manes.07G028900, Manes.07G031000, Manes.07G035300, Manes.07G038100, Manes.07G039800, Manes.07G044000, Manes.07G046200, Manes.07G050000, Manes.07G051500, Manes.07G055600, Manes.07G058200, Manes.07G058500, Manes.07G061700, Manes.07G063600, Manes.07G064500, Manes.07G066900,
Manes.07G072500, Manes.07G073000, Manes.07G073700, Manes.07G075200, Manes.07G076800, Manes.07G081800, Manes.07G081900, Manes.07G082700, Manes.07G082800, Manes.07G085900, Manes.07G087700, Manes.07G093500, Manes.07G098700, Manes.07G099400, Manes.07G099600, Manes.07G101200, Manes.07G114500, Manes.07G115100, Manes.07G117300, Manes.07G119400, Manes.07G121900, Manes.07G122100, Manes.07G122800, Manes.07G128600, Manes.07G129800,
Manes.07G130000, Manes.07G130600, Manes.07G130700, Manes.07G131900, Manes.07G132600, Manes.07G133000, Manes.07G133400, Manes.07G133700, Manes.07G133900, Manes.07G134800, Manes.07G135600, Manes.07G139400, Manes.07G141900, Manes.08G002400, Manes.08G004800, Manes.08G005400, Manes.08G007300, Manes.08G007700, Manes.08G008400, Manes.08G008700, Manes.08G008800, Manes.08G011900, Manes.08G012900, Manes.08G014000, Manes.08G020600,
Manes.08G022100, Manes.08G022300, Manes.08G024100, Manes.08G026700, Manes.08G028000, Manes.08G030400, Manes.08G031200, Manes.08G031500, Manes.08G031700, Manes.08G031800, Manes.08G032300, Manes.08G034100, Manes.08G035400, Manes.08G036500, Manes.08G037900, Manes.08G041900, Manes.08G043500, Manes.08G044000, Manes.08G046600, Manes.08G048200, Manes.08G049000, Manes.08G050900, Manes.08G051200, Manes.08G051600, Manes.08G056100,
Manes.08G057300, Manes.08G057700, Manes.08G059300, Manes.08G060200, Manes.08G063400, Manes.08G064000, Manes.08G068100, Manes.08G070800, Manes.08G070900, Manes.08G071100, Manes.08G073300, Manes.08G074600, Manes.08G075900, Manes.08G077900, Manes.08G078400, Manes.08G080200, Manes.08G080800, Manes.08G082200, Manes.08G086100, Manes.08G089700, Manes.08G093600, Manes.08G094000, Manes.08G095200, Manes.08G096200, Manes.08G101800,
Manes.08G102300, Manes.08G102600, Manes.08G105500, Manes.08G109600, Manes.08G110500, Manes.08G113800, Manes.08G115100, Manes.08G116400, Manes.08G118700, Manes.08G120200, Manes.08G120400, Manes.08G122800, Manes.08G122900, Manes.08G123800, Manes.08G129700, Manes.08G129800, Manes.08G137200, Manes.08G139300, Manes.08G139700, Manes.08G140900, Manes.08G144100, Manes.08G144600, Manes.08G146100, Manes.08G149100, Manes.08G150200,
Manes.08G150500, Manes.08G151200, Manes.08G156800, Manes.08G156900, Manes.08G163100, Manes.09G005500, Manes.09G008400, Manes.09G010500, Manes.09G018100, Manes.09G019300, Manes.09G020300, Manes.09G021000, Manes.09G021100, Manes.09G029400, Manes.09G030200, Manes.09G031000, Manes.09G031700, Manes.09G035200, Manes.09G035500, Manes.09G036500, Manes.09G038100, Manes.09G043300, Manes.09G043600, Manes.09G044200, Manes.09G047300,
Manes.09G048300, Manes.09G048700, Manes.09G049200, Manes.09G051500, Manes.09G052600, Manes.09G052800, Manes.09G054000, Manes.09G057400, Manes.09G058400, Manes.09G059100, Manes.09G059900, Manes.09G061900, Manes.09G062900, Manes.09G064200, Manes.09G066300, Manes.09G068200, Manes.09G072700, Manes.09G092600, Manes.09G095700, Manes.09G098400, Manes.09G101700, Manes.09G106100, Manes.09G108500, Manes.09G109300, Manes.09G113700,
Manes.09G117100, Manes.09G117300, Manes.09G117700, Manes.09G119400, Manes.09G121200, Manes.09G122500, Manes.09G130300, Manes.09G133600, Manes.09G134400, Manes.09G136100, Manes.09G139000, Manes.09G139200, Manes.09G140200, Manes.09G140900, Manes.09G141000, Manes.09G141900, Manes.09G142800, Manes.09G146500, Manes.09G149800, Manes.09G151200, Manes.09G152700, Manes.09G153200, Manes.09G154400, Manes.09G160500, Manes.09G161600,
Manes.09G161700, Manes.09G161900, Manes.09G163400, Manes.09G164400, Manes.09G164500, Manes.09G166400, Manes.09G167000, Manes.09G167500, Manes.09G167600, Manes.09G168000, Manes.09G170900, Manes.09G173800, Manes.09G174100, Manes.09G177800, Manes.09G179800, Manes.09G180000, Manes.09G182800, Manes.09G185900, Manes.09G186300, Manes.09G189100, Manes.10G001400, Manes.10G002100, Manes.10G005900, Manes.10G007900, Manes.10G016200,
Manes.10G020200, Manes.10G022200, Manes.10G028700, Manes.10G031200, Manes.10G034300, Manes.10G034900, Manes.10G036900, Manes.10G037800, Manes.10G039000, Manes.10G040500, Manes.10G041100, Manes.10G041900, Manes.10G044400, Manes.10G045100, Manes.10G045800, Manes.10G045900, Manes.10G047300, Manes.10G049600, Manes.10G049700, Manes.10G049800, Manes.10G052000, Manes.10G053800, Manes.10G054500, Manes.10G056000, Manes.10G057400,
Manes.10G058300, Manes.10G063200, Manes.10G064400, Manes.10G065500, Manes.10G070200, Manes.10G073200, Manes.10G075900, Manes.10G078700, Manes.10G079800, Manes.10G080600, Manes.10G081400, Manes.10G084600, Manes.10G087000, Manes.10G094400, Manes.10G104300, Manes.10G106100, Manes.10G106600, Manes.10G109600, Manes.10G119000, Manes.10G119500, Manes.10G120700, Manes.10G121700, Manes.10G123000, Manes.10G127600, Manes.10G131900,
Manes.10G132800, Manes.10G135400, Manes.10G139200, Manes.10G143100, Manes.10G143200, Manes.10G143900, Manes.10G144400, Manes.10G145200, Manes.10G145700, Manes.11G008500, Manes.11G013600, Manes.11G020300, Manes.11G020600, Manes.11G021800, Manes.11G024000, Manes.11G026800, Manes.11G029200, Manes.11G032800, Manes.11G033900, Manes.11G034500, Manes.11G034600, Manes.11G034900, Manes.11G037000, Manes.11G037200, Manes.11G037800,
Manes.11G040300, Manes.11G041500, Manes.11G041700, Manes.11G043300, Manes.11G056700, Manes.11G064200, Manes.11G064700, Manes.11G066800, Manes.11G067400, Manes.11G067500, Manes.11G078500, Manes.11G078600, Manes.11G079400, Manes.11G085000, Manes.11G085500, Manes.11G085900, Manes.11G086000, Manes.11G086600, Manes.11G087100, Manes.11G096600, Manes.11G097300, Manes.11G099000, Manes.11G105800, Manes.11G106600, Manes.11G110400,
Manes.11G113500, Manes.11G121500, Manes.11G122800, Manes.11G126600, Manes.11G127600, Manes.11G128700, Manes.11G130800, Manes.11G130900, Manes.11G131400, Manes.11G132700, Manes.11G134200, Manes.11G135100, Manes.11G137600, Manes.11G137700, Manes.11G144900, Manes.11G145900, Manes.11G146600, Manes.11G147500, Manes.11G148900, Manes.11G149400, Manes.11G152100, Manes.11G153300, Manes.11G155700, Manes.11G156200, Manes.11G157700,
Manes.11G157900, Manes.11G160700, Manes.11G161000, Manes.11G161500, Manes.11G165300, Manes.11G165400, Manes.12G003200, Manes.12G004200, Manes.12G006200, Manes.12G006900, Manes.12G009000, Manes.12G011300, Manes.12G014200, Manes.12G016000, Manes.12G016300, Manes.12G016500, Manes.12G017500, Manes.12G018700, Manes.12G020900, Manes.12G022000, Manes.12G023000, Manes.12G023600, Manes.12G025000, Manes.12G026300, Manes.12G026400,
Manes.12G031200, Manes.12G034000, Manes.12G034600, Manes.12G034800, Manes.12G036200, Manes.12G036800, Manes.12G038200, Manes.12G043600, Manes.12G046800, Manes.12G049600, Manes.12G051000, Manes.12G051100, Manes.12G052400, Manes.12G052900, Manes.12G053700, Manes.12G054400, Manes.12G055300, Manes.12G062400, Manes.12G071400, Manes.12G072800, Manes.12G073800, Manes.12G074100, Manes.12G074300, Manes.12G075600, Manes.12G078600,
Manes.12G079700, Manes.12G080500, Manes.12G083100, Manes.12G086200, Manes.12G087800, Manes.12G090400, Manes.12G091200, Manes.12G091500, Manes.12G095300, Manes.12G096300, Manes.12G098600, Manes.12G100800, Manes.12G101400, Manes.12G103400, Manes.12G108200, Manes.12G112400, Manes.12G113300, Manes.12G115900, Manes.12G116900, Manes.12G117300, Manes.12G125400, Manes.12G127100, Manes.12G127800, Manes.12G131800, Manes.12G135800,
Manes.12G136700, Manes.12G137400, Manes.12G137700, Manes.12G144800, Manes.12G146600, Manes.12G152200, Manes.12G153800, Manes.12G155600, Manes.12G155700, Manes.13G001100, Manes.13G003800, Manes.13G004100, Manes.13G004600, Manes.13G005500, Manes.13G009400, Manes.13G009600, Manes.13G013000, Manes.13G013200, Manes.13G013700, Manes.13G025600, Manes.13G028200, Manes.13G030700, Manes.13G037800, Manes.13G038000, Manes.13G039500,
Manes.13G040900, Manes.13G041900, Manes.13G043600, Manes.13G044600, Manes.13G046000, Manes.13G047100, Manes.13G047200, Manes.13G052300, Manes.13G053700, Manes.13G054100, Manes.13G054300, Manes.13G054700, Manes.13G062600, Manes.13G063200, Manes.13G064300, Manes.13G065800, Manes.13G067200, Manes.13G072300, Manes.13G075700, Manes.13G078700, Manes.13G079100, Manes.13G081100, Manes.13G082300, Manes.13G085000, Manes.13G085200,
Manes.13G086700, Manes.13G089400, Manes.13G091700, Manes.13G093000, Manes.13G095100, Manes.13G097300, Manes.13G101600, Manes.13G102300, Manes.13G107900, Manes.13G108900, Manes.13G111600, Manes.13G119100, Manes.13G120700, Manes.13G123900, Manes.13G124800, Manes.13G126300, Manes.13G132100, Manes.13G133700, Manes.13G134400, Manes.13G135400, Manes.13G136900, Manes.13G138700, Manes.13G139100, Manes.13G141200, Manes.13G141300,
Manes.13G141500, Manes.13G141600, Manes.13G143000, Manes.13G144800, Manes.13G148800, Manes.13G148900, Manes.13G152400, Manes.13G154100, Manes.14G001900, Manes.14G002400, Manes.14G002500, Manes.14G006400, Manes.14G009200, Manes.14G009300, Manes.14G009500, Manes.14G013700, Manes.14G017900, Manes.14G019400, Manes.14G019800, Manes.14G021100, Manes.14G021300, Manes.14G021400, Manes.14G023500, Manes.14G024200, Manes.14G024700,
Manes.14G026800, Manes.14G042400, Manes.14G045000, Manes.14G045600, Manes.14G045700, Manes.14G045900, Manes.14G048200, Manes.14G049700, Manes.14G052300, Manes.14G059100, Manes.14G061300, Manes.14G061700, Manes.14G062500, Manes.14G066400, Manes.14G067800, Manes.14G068800, Manes.14G069100, Manes.14G069300, Manes.14G070000, Manes.14G072200, Manes.14G073600, Manes.14G076000, Manes.14G093800, Manes.14G094000, Manes.14G096700,
Manes.14G097100, Manes.14G098000, Manes.14G099000, Manes.14G100600, Manes.14G101300, Manes.14G101400, Manes.14G108300, Manes.14G111200, Manes.14G113700, Manes.14G114100, Manes.14G114300, Manes.14G114900, Manes.14G115700, Manes.14G116000, Manes.14G116600, Manes.14G117800, Manes.14G118100, Manes.14G120600, Manes.14G120900, Manes.14G122700, Manes.14G125900, Manes.14G126300, Manes.14G126800, Manes.14G128800, Manes.14G132100,
Manes.14G134300, Manes.14G135000, Manes.14G138600, Manes.14G139700, Manes.14G141300, Manes.14G141800, Manes.14G141900, Manes.14G146200, Manes.14G146300, Manes.14G146500, Manes.14G146700, Manes.14G146900, Manes.14G147300, Manes.14G147700, Manes.14G148300, Manes.14G149800, Manes.14G151800, Manes.14G153000, Manes.14G154600, Manes.14G154900, Manes.14G156300, Manes.14G156800, Manes.14G159700, Manes.14G161500, Manes.14G166800,
Manes.14G168700, Manes.14G169200, Manes.14G169700, Manes.14G170900, Manes.14G171900, Manes.14G173600, Manes.14G173800, Manes.15G002200, Manes.15G011100, Manes.15G011700, Manes.15G011900, Manes.15G013000, Manes.15G013600, Manes.15G015400, Manes.15G017000, Manes.15G020400, Manes.15G023400, Manes.15G024700, Manes.15G025700, Manes.15G025800, Manes.15G026500, Manes.15G026600, Manes.15G028400, Manes.15G028500, Manes.15G028600,
Manes.15G028800, Manes.15G033500, Manes.15G037700, Manes.15G040700, Manes.15G041200, Manes.15G041500, Manes.15G043900, Manes.15G045200, Manes.15G047100, Manes.15G048100, Manes.15G048700, Manes.15G049900, Manes.15G053100, Manes.15G056600, Manes.15G058400, Manes.15G060500, Manes.15G061900, Manes.15G064000, Manes.15G064400, Manes.15G064700, Manes.15G064800, Manes.15G066000, Manes.15G066200, Manes.15G066900, Manes.15G068800,
Manes.15G069600, Manes.15G070600, Manes.15G075800, Manes.15G081200, Manes.15G085300, Manes.15G089100, Manes.15G089400, Manes.15G089700, Manes.15G091000, Manes.15G091100, Manes.15G092300, Manes.15G094600, Manes.15G096800, Manes.15G099100, Manes.15G099900, Manes.15G106300, Manes.15G106500, Manes.15G107500, Manes.15G117300, Manes.15G117600, Manes.15G117700, Manes.15G119600, Manes.15G119900, Manes.15G121500, Manes.15G126400,
Manes.15G126700, Manes.15G126900, Manes.15G135700, Manes.15G137800, Manes.15G138500, Manes.15G139200, Manes.15G141300, Manes.15G141700, Manes.15G147300, Manes.15G148000, Manes.15G148200, Manes.15G148900, Manes.15G149100, Manes.15G150300, Manes.15G158100, Manes.15G158400, Manes.15G159800, Manes.15G165000, Manes.15G167300, Manes.15G167500, Manes.15G168100, Manes.15G169200, Manes.15G171200, Manes.15G172800, Manes.15G175900,
Manes.15G179300, Manes.15G186600, Manes.15G189600, Manes.15G192700, Manes.16G000100, Manes.16G000300, Manes.16G003000, Manes.16G003200, Manes.16G006800, Manes.16G012600, Manes.16G020400, Manes.16G021100, Manes.16G026300, Manes.16G029200, Manes.16G029800, Manes.16G032200, Manes.16G033500, Manes.16G036300, Manes.16G037000, Manes.16G038700, Manes.16G040100, Manes.16G041400, Manes.16G041500, Manes.16G042700, Manes.16G042800,
Manes.16G045700, Manes.16G047700, Manes.16G049800, Manes.16G053100, Manes.16G054100, Manes.16G054900, Manes.16G057100, Manes.16G060000, Manes.16G061000, Manes.16G061600, Manes.16G066500, Manes.16G067800, Manes.16G069100, Manes.16G069300, Manes.16G071600, Manes.16G075800, Manes.16G076600, Manes.16G078100, Manes.16G082800, Manes.16G083900, Manes.16G085200, Manes.16G091700, Manes.16G092100, Manes.16G092800, Manes.16G093700,
Manes.16G094400, Manes.16G094800, Manes.16G094900, Manes.16G095300, Manes.16G096000, Manes.16G097700, Manes.16G098300, Manes.16G104400, Manes.16G105000, Manes.16G105300, Manes.16G105800, Manes.16G106800, Manes.16G108100, Manes.16G114800, Manes.16G115300, Manes.16G115500, Manes.16G115800, Manes.16G115900, Manes.16G116700, Manes.16G127000, Manes.16G129100, Manes.16G136300, Manes.16G137500, Manes.16G138200, Manes.17G000300,
Manes.17G006900, Manes.17G007400, Manes.17G009000, Manes.17G009900, Manes.17G010300, Manes.17G010400, Manes.17G011500, Manes.17G012200, Manes.17G012300, Manes.17G014600, Manes.17G015900, Manes.17G022900, Manes.17G023400, Manes.17G027300, Manes.17G030700, Manes.17G031200, Manes.17G039100, Manes.17G039800, Manes.17G041900, Manes.17G042100, Manes.17G044300, Manes.17G044600, Manes.17G049300, Manes.17G049900, Manes.17G054000,
Manes.17G055900, Manes.17G058900, Manes.17G059300, Manes.17G060500, Manes.17G062000, Manes.17G062400, Manes.17G062700, Manes.17G065000, Manes.17G065100, Manes.17G066200, Manes.17G068500, Manes.17G069800, Manes.17G075000, Manes.17G078400, Manes.17G083200, Manes.17G086400, Manes.17G089900, Manes.17G090100, Manes.17G092400, Manes.17G098600, Manes.17G103700, Manes.17G104100, Manes.17G105600, Manes.17G108200, Manes.17G108500,
Manes.17G109400, Manes.17G116800, Manes.17G118100, Manes.17G121500, Manes.17G122500, Manes.17G124200, Manes.18G002200, Manes.18G002300, Manes.18G004700, Manes.18G011200, Manes.18G014300, Manes.18G016800, Manes.18G025800, Manes.18G029700, Manes.18G035200, Manes.18G035500, Manes.18G037400, Manes.18G037700, Manes.18G038200, Manes.18G039700, Manes.18G040300, Manes.18G040600, Manes.18G041700, Manes.18G044500, Manes.18G046100,
Manes.18G046200, Manes.18G048800, Manes.18G054000, Manes.18G056500, Manes.18G056900, Manes.18G058500, Manes.18G065800, Manes.18G066100, Manes.18G066200, Manes.18G071000, Manes.18G073900, Manes.18G074900, Manes.18G075100, Manes.18G075200, Manes.18G078600, Manes.18G082400, Manes.18G086300, Manes.18G087100, Manes.18G087700, Manes.18G089700, Manes.18G091300, Manes.18G093600, Manes.18G095000, Manes.18G100200, Manes.18G100500,
Manes.18G104300, Manes.18G105400, Manes.18G121000, Manes.18G126900, Manes.18G139500, Manes.18G141400, Manes.18G141500, Manes.18G142500, Manes.S000900, Manes.S004100, Manes.S009600, Manes.S018200, Manes.S032200, Manes.S033900, Manes.S040500, Manes.S042000, Manes.S044000, Manes.S044500, Manes.S046500, Manes.S048200, Manes.S048300, Manes.S059100, Manes.S061300, Manes.S075600, Manes.S080300,
Manes.S080900, Manes.S081100, Manes.S085400, Manes.S086300, Manes.S090000, Manes.S092000, Manes.S093700, Manes.S096900, Manes.S104600
